Organism: Bordetella petrii DSM 12804, genome GCF_000067205.1 (Betaproteobacteria); 3 of 11 orthologous groups of one pathway present.

- Upp, Uracil phosphoribosyltransferase (COG0035; EC 2.4.2.9): BPET_RS18495 (WP_012250543.1, 212 aa)
  UMP + diphosphate = 5-phospho-alpha-D-ribose 1-diphosphate + uracil
- NrdB, Ribonucleotide reductase beta subunit (COG0208; EC 1.17.4.1): BPET_RS02920 (WP_012247604.1, 396 aa)
  a 2'-deoxyribonucleoside 5'-diphosphate + [thioredoxin]-disulfide + H2O = a ribonucleoside 5'-diphosphate + [thioredoxin]-dithiol
- NrdA, Ribonucleotide reductase alpha subunit (COG0209; EC 1.17.4.1): BPET_RS02925 (WP_012247605.1, 974 aa)
  a 2'-deoxyribonucleoside 5'-diphosphate + [thioredoxin]-disulfide + H2O = a ribonucleoside 5'-diphosphate + [thioredoxin]-dithiol
Not found in this genome: Cdd (COG0295), SsnA (COG0402), PyrR (COG2065), Udk (COG0572), DeoA (COG0213), Tdk (COG1435), Udp (COG2820), URH1 (COG1957)

Pathway or system: Pyrimidine salvage.
